Cell cycle organisation > mitosis and meiosis > chromatin condensation > condensin I complex > component CAP-G
Chenopodium quinoa, MapMan bin assignment (PLAZA 5.0)

Identifier: 13.3.1.2.2
Parent bin: Cell cycle organisation > mitosis and meiosis > chromatin condensation > condensin I complex

Genes assigned to this bin (2):
- LOC110735146 (condensin complex subunit 3-like)
- LOC110739005 (condensin complex subunit 3-like)
